Acetoin degradation in Thermomonospora echinospora

Class: Ketone degradation. Proteins placed by automatic annotation (unreviewed entries).

Other members. Genes: SAMN04489712_104251 (A0A1H5YXQ8)
